Organism: Arabidopsis thaliana

Ligands in cell-cell communication lists:
AT1G24140: listed by PlantPhoneDB; from orthologs
AT1G59970: listed by PlantPhoneDB; from orthologs
MMP: listed by PlantPhoneDB; from orthologs

Receptor: SRF3
Protein name: Protein STRUBBELIG-RECEPTOR FAMILY 3